# 676741040 targets

Organism: Sisymbrium irio
Source: PlantRegMap
Method: promoter motif matches that lie in conserved elements or pass the FunTFBS conservation filter

Targets with a functional binding site (FunTFBS) (37):
676756068, 676749382, 676712950, 676749764, 676731800, 676726400, 676720792, 676720794, 676736570, 676714704, 676735042, 676725626, 676734704, 676725566, 676753706, 676734630, 676787064, 676766898, 676786382, 676720054, 676783146, 676759594, 676755536, 676754910, 676753064,
676766102, 676726858, 676726160, 676708584, 676727940, 676783034, 676774602, 676730538, 676782088, 676772210, 676766844, 676782594

Targets with a motif in a conserved element (168):
676759332, 676721180, 676745962, 676717694, 676792988, 676708406, 676751128, 676765044, 676758190, 676722036, 676780920, 676726178, 676755704, 676785250, 676727192, 676717954, 676732634, 676760526, 676776848, 676715464, 676779346, 676763414, 676758642, 676762532, 676749832,
676740610, 676709364, 676751838, 676727280, 676784370, 676722786, 676734028, 676792528, 676753790, 676713978, 676736230, 676764348, 676794140, 676720632, 676724582, 676743580, 676723412, 676754938, 676760810, 676745822, 676736238, 676721250, 676758644, 676723854, 676728532,
676720672, 676790678, 676759370, 676742180, 676736746, 676754498, 676761510, 676708968, 676708302, 676729414, 676754776, 676717984, 676750122, 676720594, 676767486, 676783934, 676730680, 676756222, 676784490, 676750322, 676740556, 676762602, 676744166, 676749840, 676779850,
676715240, 676743822, 676767456, 676788540, 676738368, 676729050, 676793472, 676787394, 676716306, 676761872, 676709552, 676730846, 676748162, 676764644, 676728142, 676746366, 676784666, 676723148, 676771646, 676743874, 676718388, 676724698, 676757714, 676725050, 676758930,
676788186, 676734512, 676733728, 676749548, 676742456, 676785706, 676761160, 676752248, 676723190, 676752014, 676743772, 676758028, 676784626, 676752230, 676787352, 676762984, 676756792, 676789520, 676717160, 676761148, 676787924, 676734718, 676788020, 676742182, 676733140,
676743542, 676738366, 676782364, 676754278, 676734324, 676713044, 676763428, 676785296, 676727274, 676753536, 676758040, 676709280, 676742952, 676724758, 676762558, 676727190, 676743582, 676752036, 676773962, 676713564, 676718946, 676748268, 676775194, 676771898, 676739336,
676786182, 676715506, 676741406, 676726202, 676712764, 676723036, 676789914, 676744286, 676790986, 676753470, 676775198, 676752892, 676757114, 676794612, 676731336, 676727282, 676779972, 676725440
